Pathway: Glycolysis / Gluconeogenesis - Caldicellulosiruptor kronotskyensis
KEGG pathway ckn00010
Organism: Caldicellulosiruptor kronotskyensis (Prokaryotes > Bacteria > other Bacillota > Caldicellulosiruptor)
Derived from the reference map by orthology, which does not show that the pathway is active here.
Class: Metabolism > Carbohydrate metabolism

Glycolysis is the process of converting glucose into pyruvate and generating small amounts of ATP (energy) and NADH (reducing power). It is a central pathway that produces important precursor metabolites: six-carbon compounds of glucose-6P and fructose-6P and three-carbon compounds of glycerone-P, glyceraldehyde-3P, glycerate-3P, phosphoenolpyruvate, and pyruvate. Acetyl-CoA, another important precursor metabolite, is produced by oxidative decarboxylation of pyruvate. When the enzyme genes of this pathway are examined in completely sequenced genomes, the reaction steps of three-carbon compounds from glycerone-P to pyruvate form a conserved core module, which is found in almost all organisms and which sometimes contains operon structures in bacterial genomes. Gluconeogenesis is a synthesis pathway of glucose from noncarbohydrate precursors. It is essentially a reversal of glycolysis with minor variations of alternative paths.

[Glycolysis (Embden-Meyerhof pathway), glucose => pyruvate (module M00001, complete in this genome)]
1. alpha-D-Glucose => alpha-D-Glucose 6-phosphate. ATP + alpha-D-Glucose <=> ADP + alpha-D-Glucose 6-phosphate (R01786, EC 2.7.1.2). Catalysed by glucokinase: Calkro_2082.
2. alpha-D-Glucose 6-phosphate <=> D-Fructose 6-phosphate (R13199, EC 5.3.1.9). Catalysed by glucose/mannose-6-phosphate isomerase: Calkro_2007.
3. D-Fructose 6-phosphate => D-Fructose 1,6-bisphosphate. ATP + D-Fructose 6-phosphate <=> ADP + D-Fructose 1,6-bisphosphate (R00756, EC 2.7.1.11). Catalysed by 6-phosphofructokinase 1: Calkro_1436; ATP-dependent phosphofructokinase / diphosphate-dependent phosphofructokinase: Calkro_0890.
4. D-Fructose 1,6-bisphosphate <=> Glycerone phosphate + D-Glyceraldehyde 3-phosphate (R01068, EC 4.1.2.13). Catalysed by fructose-bisphosphate aldolase, class II: Calkro_0142, Calkro_0560, Calkro_2005.
5. Glycerone phosphate <=> D-Glyceraldehyde 3-phosphate. D-Glyceraldehyde 3-phosphate <=> Glycerone phosphate (R01015, EC 5.3.1.1). Catalysed by triosephosphate isomerase (TIM): Calkro_1304.
6. D-Glyceraldehyde 3-phosphate <=> 3-Phospho-D-glyceroyl phosphate. D-Glyceraldehyde 3-phosphate + Orthophosphate + NAD+ <=> 3-Phospho-D-glyceroyl phosphate + NADH + H+ (R01061, EC 1.2.1.12). Catalysed by glyceraldehyde 3-phosphate dehydrogenase (phosphorylating): Calkro_1303.
7. 3-Phospho-D-glyceroyl phosphate <=> 3-Phospho-D-glycerate. ATP + 3-Phospho-D-glycerate <=> ADP + 3-Phospho-D-glyceroyl phosphate (R01512, EC 2.7.2.3). Catalysed by phosphoglycerate kinase: Calkro_1304.
8. 3-Phospho-D-glycerate <=> 2-Phospho-D-glycerate. 2-Phospho-D-glycerate <=> 3-Phospho-D-glycerate (R01518, EC 5.4.2.12). Catalysed by 2,3-bisphosphoglycerate-independent phosphoglycerate mutase: Calkro_1305, Calkro_2211.
9. 2-Phospho-D-glycerate <=> Phosphoenolpyruvate. 2-Phospho-D-glycerate <=> Phosphoenolpyruvate + H2O (R00658, EC 4.2.1.11). Catalysed by enolase 1/2/3: Calkro_1306.
10. Phosphoenolpyruvate => Pyruvate. ATP + Pyruvate <=> ADP + Phosphoenolpyruvate (R00200, EC 2.7.1.40). Catalysed by pyruvate kinase: Calkro_1435.

[Pyruvate oxidation, pyruvate => acetyl-CoA (module M00307, complete in this genome)]
1. Pyruvate + Thiamin diphosphate => 2-(alpha-Hydroxyethyl)thiamine diphosphate. Reaction R00014. No gene is listed for this step.
2. 2-(alpha-Hydroxyethyl)thiamine diphosphate + Enzyme N6-(lipoyl)lysine => [Dihydrolipoyllysine-residue acetyltransferase] S-acetyldihydrolipoyllysine + Thiamin diphosphate. Reaction R03270. No gene is listed for this step.
3. [Dihydrolipoyllysine-residue acetyltransferase] S-acetyldihydrolipoyllysine <=> Acetyl-CoA + Enzyme N6-(dihydrolipoyl)lysine. Acetyl-CoA + Enzyme N6-(dihydrolipoyl)lysine <=> CoA + [Dihydrolipoyllysine-residue acetyltransferase] S-acetyldihydrolipoyllysine (R02569, EC 2.3.1.12). Catalysed by pyruvate dehydrogenase E2 component (dihydrolipoyllysine-residue acetyltransferase): Calkro_1928.
* Alternative to steps 1-3: Pyruvate => Acetyl-CoA. Pyruvate + CoA + NAD+ <=> Acetyl-CoA + CO2 + NADH + H+ (R00209, EC 1.2.1.104). Catalysed by dihydrolipoyl dehydrogenase: Calkro_1927; pyruvate dehydrogenase E2 component (dihydrolipoyllysine-residue acetyltransferase): Calkro_1928. Alternatively: 2 Reduced ferredoxin + Acetyl-CoA + CO2 + 2 H+ <=> 2 Oxidized ferredoxin + Pyruvate + CoA (R01196, EC 1.2.7.1, 1.2.7.11). Catalysed by pyruvate ferredoxin oxidoreductase alpha subunit: Calkro_1007, Calkro_1778; pyruvate ferredoxin oxidoreductase beta subunit: Calkro_1777; pyruvate ferredoxin oxidoreductase delta subunit: Calkro_1779; pyruvate ferredoxin oxidoreductase gamma subunit: Calkro_1006, Calkro_1780; 2-oxoglutarate/2-oxoacid ferredoxin oxidoreductase subunit alpha: Calkro_1598; 2-oxoglutarate/2-oxoacid ferredoxin oxidoreductase subunit beta: Calkro_1597.
4. Enzyme N6-(dihydrolipoyl)lysine <=> Enzyme N6-(lipoyl)lysine. Enzyme N6-(dihydrolipoyl)lysine + NAD+ <=> Enzyme N6-(lipoyl)lysine + NADH + H+ (R07618, EC 1.8.1.4). Catalysed by dihydrolipoyl dehydrogenase: Calkro_1927.

[Gluconeogenesis, oxaloacetate => fructose-6P (module M00003, partly present)]
1. Oxaloacetate => Phosphoenolpyruvate. GTP + Oxaloacetate <=> GDP + Phosphoenolpyruvate + CO2 (R00431, EC 4.1.1.32). Catalysed by phosphoenolpyruvate carboxykinase (GTP): Calkro_2242. Alternatively: ITP + Oxaloacetate <=> IDP + Phosphoenolpyruvate + CO2 (R00726, EC 4.1.1.32). Catalysed by phosphoenolpyruvate carboxykinase (GTP): Calkro_2242.
2. Phosphoenolpyruvate <=> 2-Phospho-D-glycerate. Reaction R00658 (Calkro_1306), as in step 9 of module M00001.
3. 2-Phospho-D-glycerate <=> 3-Phospho-D-glycerate. Reaction R01518 (Calkro_1305, Calkro_2211), as in step 8 of module M00001.
4. 3-Phospho-D-glycerate <=> 3-Phospho-D-glyceroyl phosphate. Reaction R01512 (Calkro_1304), as in step 7 of module M00001.
5. 3-Phospho-D-glyceroyl phosphate <=> D-Glyceraldehyde 3-phosphate. Reaction R01061 (Calkro_1303), as in step 6 of module M00001.
6. D-Glyceraldehyde 3-phosphate <=> Glycerone phosphate. Reaction R01015 (Calkro_1304), as in step 5 of module M00001.
7. Glycerone phosphate + D-Glyceraldehyde 3-phosphate <=> D-Fructose 1,6-bisphosphate. Reaction R01068 (Calkro_0142, Calkro_0560, Calkro_2005), as in step 4 of module M00001.
8. D-Fructose 1,6-bisphosphate => D-Fructose 6-phosphate. Reaction R00762. No gene is listed for this step.

[Further reactions]
* beta-D-Glucose => beta-D-Glucose 6-phosphate. ATP + beta-D-Glucose <=> ADP + beta-D-Glucose 6-phosphate (R01600, EC 2.7.1.2). Catalysed by glucokinase: Calkro_2082.
* alpha-D-Glucose 6-phosphate <=> beta-D-Glucose 6-phosphate (R02739, EC 5.3.1.9). Catalysed by glucose/mannose-6-phosphate isomerase: Calkro_2007.
* alpha-D-Glucose 6-phosphate <=> beta-D-Fructose 6-phosphate (R02740, EC 5.3.1.9). Catalysed by glucose/mannose-6-phosphate isomerase: Calkro_2007.
* D-Fructose 6-phosphate <=> D-Fructose 1,6-bisphosphate. Diphosphate + D-Fructose 6-phosphate <=> Orthophosphate + D-Fructose 1,6-bisphosphate (R00764, EC 2.7.1.90). Catalysed by ATP-dependent phosphofructokinase / diphosphate-dependent phosphofructokinase: Calkro_0890.
* Pyruvate <=> Phosphoenolpyruvate. ATP + Pyruvate + Orthophosphate <=> AMP + Phosphoenolpyruvate + Diphosphate (R00206, EC 2.7.9.1). Catalysed by pyruvate, orthophosphate dikinase: Calkro_1301.
* (S)-Lactate <=> Pyruvate. (S)-Lactate + NAD+ <=> Pyruvate + NADH + H+ (R00703, EC 1.1.1.27). Catalysed by L-lactate dehydrogenase: Calkro_0797.
* Ethanol <=> Acetaldehyde. Ethanol + NAD+ <=> Acetaldehyde + NADH + H+ (R00754, EC 1.1.1.1). Catalysed by alcohol dehydrogenase: Calkro_0401.

[Compounds on the reference map, across all species]
Pyruvate; Acetyl-CoA; D-Glucose; Acetate; Oxaloacetate; Thiamin diphosphate; Phosphoenolpyruvate; Acetaldehyde; D-Fructose 6-phosphate; D-Glucose 1-phosphate; Glycerone phosphate; D-Glyceraldehyde 3-phosphate; (S)-Lactate; 3-Phospho-D-glycerate; beta-D-Glucose; 3-Phospho-D-glyceroyl phosphate; alpha-D-Glucose; D-Fructose 1,6-bisphosphate; Ethanol; 2-Phospho-D-glycerate; alpha-D-Glucose 6-phosphate; 2,3-Bisphospho-D-glycerate; beta-D-Glucose 6-phosphate; Salicin; 2-(alpha-Hydroxyethyl)thiamine diphosphate; Arbutin; Arbutin 6-phosphate; Salicin 6-phosphate; Enzyme N6-(lipoyl)lysine; Enzyme N6-(dihydrolipoyl)lysine; [Dihydrolipoyllysine-residue acetyltransferase] S-acetyldihydrolipoyllysine

[Modules complete in this genome]
* Glycolysis, core module involving three-carbon compounds (M00002)
* Glycolysis (Embden-Meyerhof pathway), glucose => pyruvate (M00001)
* Pyruvate oxidation, pyruvate => acetyl-CoA (M00307)

[Related pathways]
* Citrate cycle (TCA cycle); Pentose phosphate pathway; Starch and sucrose metabolism; Pyruvate metabolism; Propanoate metabolism; Carbon fixation by Calvin cycle
